Glycolysis in Aliidiomarina soli

Class: Carbohydrate degradation. Proteins placed by automatic annotation (unreviewed entries).

Sub-pathway: D-glyceraldehyde 3-phosphate and glycerone phosphate from D-glucose
Step 2 of 4: glucose-6-phosphate isomerase (EC 5.3.1.9). Genes: pgi (CWE14_08975, A0A432WHV3)
  alpha-D-glucose 6-phosphate = beta-D-fructose 6-phosphate [RHEA:11816]
Step 3 of 4: 6-phosphofructokinase (EC 2.7.1.11). Genes: CWE14_12335 (A0A432WEG2)
  beta-D-fructose 6-phosphate + ATP = beta-D-fructose 1,6-bisphosphate + ADP + H(+) [RHEA:16109]
Step 4 of 4: fructose-bisphosphate aldolase (EC 4.1.2.13). Genes: CWE14_11200 (A0A432WDW1)
  beta-D-fructose 1,6-bisphosphate = D-glyceraldehyde 3-phosphate + dihydroxyacetone phosphate [RHEA:14729]

Sub-pathway: D-glyceraldehyde 3-phosphate from glycerone phosphate
Step 1 of 1: triose-phosphate isomerase (EC 5.3.1.1). Genes: tpiA (CWE14_00520, A0A432WL41)
  D-glyceraldehyde 3-phosphate = dihydroxyacetone phosphate [RHEA:18585]

Sub-pathway: pyruvate from D-glyceraldehyde 3-phosphate
Step 2 of 5: phosphoglycerate kinase (EC 2.7.2.3). Genes: pgk (CWE14_11195, A0A432WDV0)
  (2R)-3-phosphoglycerate + ATP = (2R)-3-phospho-glyceroyl phosphate + ADP [RHEA:14801]
Step 3 of 5: phosphoglycerate mutase (2,3-diphosphoglycerate-dependent) (EC 5.4.2.11); phosphoglycerate mutase (2,3-diphosphoglycerate-independent) (EC 5.4.2.12). Genes: gpmI (CWE14_05405, A0A432WJG1)
  (2R)-2-phosphoglycerate = (2R)-3-phosphoglycerate [RHEA:15901]
Step 4 of 5: phosphopyruvate hydratase (EC 4.2.1.11). Genes: eno (CWE14_01730, A0A432WLV7)
  (2R)-2-phosphoglycerate = phosphoenolpyruvate + H2O [RHEA:10164]
Step 5 of 5: pyruvate kinase (EC 2.7.1.40). Genes: pyk (CWE14_02750, A0A432WMH6)
  pyruvate + ATP = phosphoenolpyruvate + ADP + H(+) [RHEA:18157]
